Pathway: Peptidoglycan biosynthesis - Sporomusa sphaeroides
KEGG pathway ssph00550
Organism: Sporomusa sphaeroides (Prokaryotes > Bacteria > other Bacillota > Sporomusa)
The steps and any description are KEGG's general ones. This genome's genes are matched to them by orthology.
Class: Metabolism > Glycan biosynthesis and metabolism

[Reactions]
UDP-N-acetyl-alpha-D-glucosamine => UDP-N-acetyl-3-(1-carboxyvinyl)-D-glucosamine. Phosphoenolpyruvate + UDP-N-acetyl-alpha-D-glucosamine <=> UDP-N-acetyl-3-(1-carboxyvinyl)-D-glucosamine + Orthophosphate (R00660, EC 2.5.1.7). Catalysed by UDP-N-acetylglucosamine 1-carboxyvinyltransferase: murA1 (SPSPH_016450), murAA (SPSPH_033720).
UDP-N-acetyl-3-(1-carboxyvinyl)-D-glucosamine => UDP-N-acetylmuramate. UDP-N-acetylmuramate + NAD+ <=> UDP-N-acetyl-3-(1-carboxyvinyl)-D-glucosamine + NADH + H+ (R03191, EC 1.3.1.98). Catalysed by UDP-N-acetylmuramate dehydrogenase: murB (SPSPH_023060).
UDP-N-acetylmuramate => UDP-N-acetylmuramoyl-L-alanine. ATP + UDP-N-acetylmuramate + L-Alanine <=> ADP + Orthophosphate + UDP-N-acetylmuramoyl-L-alanine (R03193, EC 6.3.2.8). Catalysed by UDP-N-acetylmuramate--alanine ligase: murC (SPSPH_016440).
UDP-N-acetylmuramoyl-L-alanine => UDP-N-acetylmuramoyl-L-alanyl-D-glutamate. ATP + UDP-N-acetylmuramoyl-L-alanine + D-Glutamate <=> ADP + Orthophosphate + UDP-N-acetylmuramoyl-L-alanyl-D-glutamate (R02783, EC 6.3.2.9). Catalysed by UDP-N-acetylmuramoylalanine--D-glutamate ligase: murD (SPSPH_016410).
UDP-N-acetylmuramoyl-L-alanyl-gamma-D-glutamyl-L-lysine + D-Alanyl-D-alanine => UDPMurNAc(oyl-L-Ala-D-gamma-Glu-L-Lys-D-Ala-D-Ala). ATP + UDP-N-acetylmuramoyl-L-alanyl-gamma-D-glutamyl-L-lysine + D-Alanyl-D-alanine <=> ADP + Orthophosphate + UDPMurNAc(oyl-L-Ala-D-gamma-Glu-L-Lys-D-Ala-D-Ala) (R04573, EC 6.3.2.10). Catalysed by UDP-N-acetylmuramoyl-tripeptide--D-alanyl-D-alanine ligase: murF (SPSPH_016390).
UDPMurNAc(oyl-L-Ala-D-gamma-Glu-L-Lys-D-Ala-D-Ala) + di-trans,poly-cis-Undecaprenyl phosphate => MurAc(oyl-L-Ala-D-gamma-Glu-L-Lys-D-Ala-D-Ala)-diphospho-undecaprenol. UDPMurNAc(oyl-L-Ala-D-gamma-Glu-L-Lys-D-Ala-D-Ala) + di-trans,poly-cis-Undecaprenyl phosphate <=> UMP + MurAc(oyl-L-Ala-D-gamma-Glu-L-Lys-D-Ala-D-Ala)-diphospho-undecaprenol (R05629, EC 2.7.8.13). Catalysed by phospho-N-acetylmuramoyl-pentapeptide-transferase: mraY (SPSPH_016400).
MurAc(oyl-L-Ala-D-gamma-Glu-L-Lys-D-Ala-D-Ala)-diphospho-undecaprenol => Undecaprenyl-diphospho-N-acetylmuramoyl-(N-acetylglucosamine)-L-alanyl-gamma-D-glutamyl-L-lysyl-D-alanyl-D-alanine. MurAc(oyl-L-Ala-D-gamma-Glu-L-Lys-D-Ala-D-Ala)-diphospho-undecaprenol + UDP-N-acetyl-alpha-D-glucosamine <=> Undecaprenyl-diphospho-N-acetylmuramoyl-(N-acetylglucosamine)-L-alanyl-gamma-D-glutamyl-L-lysyl-D-alanyl-D-alanine + UDP (R05662, EC 2.4.1.227). Catalysed by UDP-N-acetylglucosamine--N-acetylmuramyl-(pentapeptide) pyrophosphoryl-undecaprenol N-acetylglucosamine transferase: murG (SPSPH_016430).
UDP-N-acetylmuramoyl-L-alanyl-D-glutamate => UDP-N-acetylmuramoyl-L-alanyl-gamma-D-glutamyl-meso-2,6-diaminopimelate. ATP + UDP-N-acetylmuramoyl-L-alanyl-D-glutamate + meso-2,6-Diaminoheptanedioate <=> ADP + Orthophosphate + UDP-N-acetylmuramoyl-L-alanyl-gamma-D-glutamyl-meso-2,6-diaminopimelate (R02788, EC 6.3.2.13). Catalysed by UDP-N-acetylmuramoyl-L-alanyl-D-glutamate--2,6-diaminopimelate ligase: murE_1 (SPSPH_002550), murE_2 (SPSPH_016380).
UDP-N-acetylmuramoyl-L-alanyl-gamma-D-glutamyl-meso-2,6-diaminopimelate + D-Alanyl-D-alanine => UDP-N-acetylmuramoyl-L-alanyl-D-glutamyl-6-carboxy-L-lysyl-D-alanyl-D-alanine. ATP + UDP-N-acetylmuramoyl-L-alanyl-gamma-D-glutamyl-meso-2,6-diaminopimelate + D-Alanyl-D-alanine <=> ADP + Orthophosphate + UDP-N-acetylmuramoyl-L-alanyl-D-glutamyl-6-carboxy-L-lysyl-D-alanyl-D-alanine (R04617, EC 6.3.2.10). Catalysed by UDP-N-acetylmuramoyl-tripeptide--D-alanyl-D-alanine ligase: murF.
UDP-N-acetylmuramoyl-L-alanyl-D-glutamyl-6-carboxy-L-lysyl-D-alanyl-D-alanine + di-trans,poly-cis-Undecaprenyl phosphate => Undecaprenyl-diphospho-N-acetylmuramoyl-L-alanyl-D-glutamyl-meso-2,6-diaminopimeloyl-D-alanyl-D-alanine. UDP-N-acetylmuramoyl-L-alanyl-D-glutamyl-6-carboxy-L-lysyl-D-alanyl-D-alanine + di-trans,poly-cis-Undecaprenyl phosphate <=> UMP + Undecaprenyl-diphospho-N-acetylmuramoyl-L-alanyl-D-glutamyl-meso-2,6-diaminopimeloyl-D-alanyl-D-alanine (R05630, EC 2.7.8.13). Catalysed by phospho-N-acetylmuramoyl-pentapeptide-transferase: mraY.
Undecaprenyl-diphospho-N-acetylmuramoyl-L-alanyl-D-glutamyl-meso-2,6-diaminopimeloyl-D-alanyl-D-alanine => Undecaprenyl-diphospho-N-acetylmuramoyl-(N-acetylglucosamine)-L-alanyl-D-glutamyl-meso-2,6-diaminopimeloyl-D-alanyl-D-alanine. Undecaprenyl-diphospho-N-acetylmuramoyl-L-alanyl-D-glutamyl-meso-2,6-diaminopimeloyl-D-alanyl-D-alanine + UDP-N-acetyl-alpha-D-glucosamine <=> Undecaprenyl-diphospho-N-acetylmuramoyl-(N-acetylglucosamine)-L-alanyl-D-glutamyl-meso-2,6-diaminopimeloyl-D-alanyl-D-alanine + UDP (R05032, EC 2.4.1.227). Catalysed by UDP-N-acetylglucosamine--N-acetylmuramyl-(pentapeptide) pyrophosphoryl-undecaprenol N-acetylglucosamine transferase: murG.
UDP-N-acetyl-3-(1-carboxyvinyl)-D-glucosamine => UDP-N-acetylmuramate. UDP-N-acetylmuramate + NADP+ <=> UDP-N-acetyl-3-(1-carboxyvinyl)-D-glucosamine + NADPH + H+ (R03192, EC 1.3.1.98). Catalysed by UDP-N-acetylmuramate dehydrogenase: murB.
D-Alanine <=> D-Alanyl-D-alanine. ATP + 2 D-Alanine <=> ADP + Orthophosphate + D-Alanyl-D-alanine (R01150, EC 6.3.2.4). Catalysed by D-alanine-D-alanine ligase: ddlB (SPSPH_016460).
trans,trans-Farnesyl diphosphate => di-trans,poly-cis-Undecaprenyl diphosphate. trans,trans-Farnesyl diphosphate + 8 Isopentenyl diphosphate <=> di-trans,poly-cis-Undecaprenyl diphosphate + 8 Diphosphate (R06447, EC 2.5.1.31). Catalysed by undecaprenyl diphosphate synthase: uppS (SPSPH_017630).
di-trans,poly-cis-Undecaprenyl diphosphate => di-trans,poly-cis-Undecaprenyl phosphate. di-trans,poly-cis-Undecaprenyl diphosphate + H2O <=> di-trans,poly-cis-Undecaprenyl phosphate + Orthophosphate (R05627, EC 3.6.1.27). Catalysed by undecaprenyl-diphosphatase: uppP (SPSPH_004420).

[Other genes on the map]
pbpF (SPSPH_020110): (GenBank) Penicillin-binding protein 1F [K05366; EC 2.4.99.28, 3.4.16.4]
ftsW_1 (SPSPH_016420): (GenBank) putative peptidoglycan glycosyltransferase FtsW [K03588; EC 2.4.99.28]
rodA (SPSPH_021620): (GenBank) putative FtsW-like protein [K03588; EC 2.4.99.28]
ftsW_2 (SPSPH_044110): (GenBank) putative peptidoglycan glycosyltransferase FtsW [K03588; EC 2.4.99.28]
mrdB (SPSPH_014820): (GenBank) Peptidoglycan glycosyltransferase MrdB [K05837; EC 2.4.99.28]
mrdA_1 (SPSPH_014770): (GenBank) Peptidoglycan D,D-transpeptidase MrdA [K05515; EC 3.4.16.4]
mrdA_2 (SPSPH_041060): (GenBank) Peptidoglycan D,D-transpeptidase MrdA [K05515; EC 3.4.16.4]
spoVD_1 (SPSPH_000980): (GenBank) Stage V sporulation protein D [K08384]
spoVD_2 (SPSPH_016370): (GenBank) Stage V sporulation protein D [K08384]
spoVD_3 (SPSPH_020680): (GenBank) Stage V sporulation protein D [K08384]
pbpA (SPSPH_021610): (GenBank) Penicillin-binding protein A [K05364]
SPSPH_001060: hypothetical protein [K07258; EC 3.4.16.4]
dacF (SPSPH_018590): (GenBank) D-alanyl-D-alanine carboxypeptidase DacF [K07258; EC 3.4.16.4]
dacB (SPSPH_018790): (GenBank) D-alanyl-D-alanine carboxypeptidase DacB [K07258; EC 3.4.16.4]
